UDP-4-deoxy-4-formamido-beta-L-arabinose biosynthesis in Pseudomonas moraviensis

Class: Nucleotide-sugar biosynthesis. Proteins placed by automatic annotation (unreviewed entries).

Sub-pathway: UDP-4-deoxy-4-formamido-beta-L-arabinose from UDP-alpha-D-glucuronate
Step 1 of 3: UDP-glucuronic acid oxidase (UDP-4-keto-hexauronic acid decarboxylating) (EC 1.1.1.305); UDP-4-amino-4-deoxy-L-arabinose formyltransferase (EC 2.1.2.13). Genes: arnA (CKQ80_27870, A0A2A2PTZ3)
  UDP-alpha-D-glucuronate + NAD(+) = UDP-beta-L-threo-pentopyranos-4-ulose + CO2 + NADH [RHEA:24702]
  UDP-4-amino-4-deoxy-beta-L-arabinose + (6R)-10-formyltetrahydrofolate = UDP-4-deoxy-4-formamido-beta-L-arabinose + (6S)-5,6,7,8-tetrahydrofolate + H(+) [RHEA:24706]
Step 2 of 3: UDP-4-amino-4-deoxy-L-arabinose aminotransferase (EC 2.6.1.87). Genes: arnB (CKQ80_27860, A0A2A2PTZ0)
  UDP-4-amino-4-deoxy-beta-L-arabinose + 2-oxoglutarate = UDP-beta-L-threo-pentopyranos-4-ulose + L-glutamate [RHEA:24710]
